Organism: Physcomitrium patens
Source: MapMan bin assignment (PLAZA 5.0)

Protein complex (12):
- LOC112277809 (SNF1-related protein kinase regulatory subunit gamma-1)
- LOC112278134 (SNF1-related protein kinase catalytic subunit alpha KIN10)
- LOC112279385 (SNF1-related protein kinase regulatory subunit gamma-1)
- LOC112280089 (SNF1-related protein kinase catalytic subunit alpha KIN11)
- LOC112280814 (SNF1-related protein kinase regulatory subunit beta-2)
- LOC112288981 (sucrose nonfermenting 4-like protein)
- LOC112289999 (SNF1-related protein kinase regulatory subunit beta-2)
- LOC112290455 (SNF1-related protein kinase catalytic subunit alpha KIN11)
- LOC112293869 (SNF1-related protein kinase regulatory subunit gamma-1-like)
- LOC112295044 (SNF1-related protein kinase catalytic subunit alpha KIN10)
- LOC112295613 (SNF1-related protein kinase catalytic subunit alpha KIN10)
- Pp3c7_5010

Protein (6):
LOC112274961 LOC112287875 LOC112286742 LOC112288308 LOC112292796 Pp3c10_7990

Factor (2):
LOC112277427, LOC112293577

MapMan bin: Multi-process regulation > SnRK1-kinase regulatory system
Identifier: 27.3
Parent bin: Multi-process regulation
Child terms with annotated genes: Multi-process regulation > SnRK1-kinase regulatory system > SnRK1 protein kinase complex (12); Multi-process regulation > SnRK1-kinase regulatory system > SnRK1-activating protein kinase (GRIK) (6); Multi-process regulation > SnRK1-kinase regulatory system > SnRK1-interacting factor (FLZ) (2)
